XMP biosynthesis via de novo pathway in Neomesorhizobium albiziae

Class: Purine metabolism. Proteins placed by automatic annotation (unreviewed entries).

Sub-pathway: XMP from IMP
Step 1 of 1: IMP dehydrogenase (EC 1.1.1.205). Genes: guaB (SAMN04488498_11630, A0A1I4D733)
  IMP + NAD(+) + H2O = XMP + NADH + H(+) [RHEA:11708]
